Organism: Thalassococcus halodurans. Proteins placed by automatic annotation (unreviewed entries).

Member: 6-carboxytetrahydropterin synthase (EC 4.1.2.50). Genes: SAMN04488045_0657 (A0A1H5TKS9)
  7,8-dihydroneopterin 3'-triphosphate + H2O = 6-carboxy-5,6,7,8-tetrahydropterin + triphosphate + acetaldehyde + 2 H(+) [RHEA:27966]
Member: 7-carboxy-7-deazaguanine synthase (EC 4.3.99.3). Genes: queE (SAMN04488045_0656, A0A1H5TKP5)
  6-carboxy-5,6,7,8-tetrahydropterin + H(+) = 7-carboxy-7-carbaguanine + NH4(+) [RHEA:27974]
Member: 7-cyano-7-deazaguanine synthase (EC 6.3.4.20). Genes: queC (SAMN04488045_0658, A0A1H5TKW2)
  7-carboxy-7-carbaguanine + NH4(+) + 2 ATP = 7-cyano-7-carbaguanine + 2 AMP + 2 diphosphate + 2 H(+) [RHEA:27982]

Pathway: 7-cyano-7-deazaguanine biosynthesis (purine metabolism) in Thalassococcus halodurans.
